# Salmonella enterica subsp. enterica serovar Enteritidis str. EC20120548

Carbohydrate-active enzymes of this genome, by CAZy family (locus or protein name [GenBank protein]).
Taxonomy ID: 1412543
Lineage: cellular organisms; Bacteria; Pseudomonadati; Pseudomonadota; Gammaproteobacteria; Enterobacterales; Enterobacteriaceae; Salmonella; Salmonella enterica; Salmonella enterica subsp. enterica; Salmonella enterica subsp. enterica serovar Enteritidis
Glycoside Hydrolases (GH) in 46 proteins; GlycosylTransferases (GT) in 43 proteins; Carbohydrate Esterases (CE) in 3 proteins; Carbohydrate-Binding Modules (CBM) in 12 proteins

GH1 (2): AV21_20670 [AHO43880.1]; AV21_16525 [AHO43177.1]
GH3 (2): AV21_10660 [AHO42178.1]; AV21_12230 [AHO42449.1]
GH4 (2): AV21_10000 [AHO42065.1]; AV21_23530 [AHO44342.1]
GH8 (1): AV21_19735 [AHO43722.1]
GH13 (4): AV21_20030 (MalS) [AHO43772.1]; AV21_08685 [AHO41830.1]; AV21_06090 [AHO41388.1]; AV21_24265 [AHO44471.1]
GH18+CBM5 (1): AV21_00095 [AHO40382.1]
GH19 (1): AV21_06740 (fragment) [AHO41499.1]
GH19+CBM73 (1): AV21_01370 [AHO40602.1]
GH23 (5): AV21_07185 (EmtA) [AHO41573.1]; AV21_14500 [AHO42824.1]; AV21_15530 [AHO43000.1]; AV21_16905 (MltC) [AHO43239.1]; AV21_25055 [AHO44591.1]
GH23+CBM50+CBM50 (1): AV21_01510 (MltD) [AHO40623.1]
GH24 (2): AV21_19660 (fragment) [AHO43710.1]; AV21_06650 [AHO41486.1]
GH31 (3): AV21_00230 [AHO40405.1]; AV21_20500 [AHO43858.1]; AV21_22005 [AHO44094.1]
GH33 (1): AV21_10410 [AHO42138.1]
GH37 (2): AV21_07200 (TreA) [AHO41576.1]; AV21_19650 (TreF) [AHO43708.1]
GH43 (1): AV21_00885 [AHO40514.1]
GH73 (2): AV21_20020 [AHO43771.1]; AV21_10815 (FlgJ) [AHO42206.1]
GH77 (1): AV21_19175 (MalQ) [AHO43621.1]
GH102 (1): AV21_16165 (MltA) [AHO43115.1]
GH103 (1): AV21_15275 [AHO42952.1]
GH105 (1): AV21_06375 [AHO41435.1]
GH108 (2): AV21_00085 [AHO40380.1]; AV21_08140 [AHO41731.1]
GH127 (1): AV21_20110 [AHO43787.1]
GH186 (2): AV21_10995 (MdoG) [AHO42238.1]; AV21_08330 (MdoD) [AHO41765.1]
GHnc (1): AV21_20790 [AHO43899.1]
GT1 (1): AV21_14935 [AHO42898.1]
GT2 (10): AV21_03020 [AHO40888.1]; AV21_11955 [AHO42400.1]; AV21_20280 [AHO43817.1]; AV21_10990 [AHO42237.1]; AV21_12900 [AHO42562.1]; AV21_11805 [AHO42371.1]; AV21_11935 [AHO42396.1]; AV21_11795 [AHO42369.1]; AV21_19745 (BcsA) [AHO43724.1]; AV21_13465 (short fragment) [AHO42657.1]
GT4 (6): AV21_20340 [AHO43829.1]; AV21_20355 [AHO43832.1]; AV21_11880 [AHO42385.1]; AV21_11910 [AHO42391.1]; AV21_11800 [AHO42370.1]; AV21_20315 [AHO43824.1]
GT5 (1): AV21_19280 (GlgA) [AHO43642.1]
GT8 (2): AV21_20335 [AHO43828.1]; AV21_20330 [AHO43827.1]
GT9 (3): AV21_20305 [AHO43822.1]; AV21_20360 [AHO43833.1]; AV21_20300 [AHO43821.1]
GT19 (1): AV21_01350 (LpxB) [AHO40598.1]
GT20 (1): AV21_06280 [AHO41419.1]
GT26 (1): AV21_21485 [AHO44017.1]
GT28 (1): AV21_00765 (MurG) [AHO40492.1]
GT30 (1): AV21_20365 [AHO43834.1]
GT35 (2): AV21_19180 [AHO43622.1]; AV21_19275 [AHO43641.1]
GT51 (4): AV21_18100 (MtgA) [AHO43441.1]; AV21_19060 (MrcA) [AHO43601.1]; AV21_01135 (MrcB) [AHO40557.1]; AV21_14285 [AHO42787.1]
GT56 (1): AV21_21475 [AHO44015.1]
GT73 (1): AV21_20320 [AHO43825.1]
GT83 (1): AV21_12915 (ArnT) [AHO42565.1]
GT119 (2): AV21_00760 [AHO40491.1]; AV21_03435 [AHO40961.1]
GT120 (1): AV21_21480 [AHO44016.1]
GT121 (1): AV21_20310 [AHO43823.1]
GTnc (2): AV21_11945 [AHO42398.1]; AV21_22805 [AHO44224.1]
CE8 (1): AV21_04220 [AHO41080.1]
CE9 (1): AV21_03690 (NagA) [AHO40997.1]
CE11 (1): AV21_00795 (LpxC) [AHO40498.1]
CBM34+GH13 (1): AV21_02185 [AHO40739.1]
CBM48+GH13 (4): AV21_19290 [AHO43644.1]; AV21_08680 [AHO41829.1]; AV21_19295 [AHO43645.1]; AV21_08690 [AHO41831.1]
CBM50 (4): AV21_16450 [AHO43163.1]; AV21_15775 (NlpD) [AHO43046.1]; AV21_06485 [AHO41456.1]; AV21_15055 [AHO42919.1]